Pyridoxal 5'-phosphate salvage in Bradyrhizobium icense

Class: Cofactor metabolism. Proteins placed by automatic annotation (unreviewed entries).

Sub-pathway: pyridoxal 5'-phosphate from pyridoxine 5'-phosphate
Step 1 of 1: pyridoxal 5'-phosphate synthase (EC 1.4.3.5). Genes: pdxH (LMTR13_30445, A0A1B1ULX8)
  pyridoxine 5'-phosphate + O2 = pyridoxal 5'-phosphate + H2O2 [RHEA:15149]
  pyridoxamine 5'-phosphate + O2 + H2O = pyridoxal 5'-phosphate + H2O2 + NH4(+) [RHEA:15817]
